A KEGG organism pathway
Organism: Sphaerochaeta associata (Prokaryotes > Bacteria > Spirochaetota > Sphaerochaeta)
The steps and any description are KEGG's general ones. This genome's genes are matched to them by orthology.

[Reaction sequence 1]
Step 1: D-Galactose <=> alpha-D-Galactose (R10619, EC 5.1.3.3). Catalysed by aldose 1-epimerase: MUG09_10365, MUG09_14250.
Step 2: alpha-D-Galactose => alpha-D-Galactose 1-phosphate. ATP + alpha-D-Galactose <=> ADP + alpha-D-Galactose 1-phosphate (R01092, EC 2.7.1.6). Catalysed by galactokinase: MUG09_01590, MUG09_09530, MUG09_14965.
Step 3: alpha-D-Galactose 1-phosphate + UDP-glucose <=> UDP-alpha-D-galactose + D-Glucose 1-phosphate. UDP-glucose + alpha-D-Galactose 1-phosphate <=> D-Glucose 1-phosphate + UDP-alpha-D-galactose (R00955, EC 2.7.7.12). Catalysed by UDPglucose--hexose-1-phosphate uridylyltransferase: MUG09_09525.
Step 4: UDP-alpha-D-galactose <=> UDP-glucose. UDP-glucose <=> UDP-alpha-D-galactose (R00291, EC 5.1.3.2). Catalysed by UDP-glucose 4-epimerase: galE (MUG09_10335).

[Further reactions]
- D-Tagatose 6-phosphate <=> D-Tagatose 1,6-bisphosphate. D-Tagatose 6-phosphate + ATP <=> D-Tagatose 1,6-bisphosphate + ADP (R03236, EC 2.7.1.11). Catalysed by 6-phosphofructokinase 1: MUG09_15565.
- D-Tagatose 6-phosphate <=> D-Tagatose 1,6-bisphosphate. CTP + D-Tagatose 6-phosphate <=> CDP + D-Tagatose 1,6-bisphosphate (R03237, EC 2.7.1.11). Catalysed by 6-phosphofructokinase 1: MUG09_15565.
- D-Tagatose 6-phosphate <=> D-Tagatose 1,6-bisphosphate. UTP + D-Tagatose 6-phosphate <=> UDP + D-Tagatose 1,6-bisphosphate (R03238, EC 2.7.1.11). Catalysed by 6-phosphofructokinase 1: MUG09_15565.
- D-Tagatose 6-phosphate <=> D-Tagatose 1,6-bisphosphate. ITP + D-Tagatose 6-phosphate <=> IDP + D-Tagatose 1,6-bisphosphate (R03239, EC 2.7.1.11). Catalysed by 6-phosphofructokinase 1: MUG09_15565.
- D-Galactose <=> D-Tagatose (R13545, EC 5.3.1.4). Catalysed by L-arabinose isomerase: MUG09_06355, araA (MUG09_10210).
- Lactose => alpha-D-Glucose + D-Galactose. Lactose + H2O <=> alpha-D-Glucose + D-Galactose (R01678, EC 3.2.1.23). Catalysed by beta-galactosidase: MUG09_05670, MUG09_09785.
- alpha-D-Glucose <=> alpha-D-Glucose 6-phosphate. ATP + alpha-D-Glucose <=> ADP + alpha-D-Glucose 6-phosphate (R01786, EC 2.7.1.1). Catalysed by hexokinase: MUG09_11500.
- Galactan => D-Galactose. Galactan + H2O <=> D-Galactose + Galactan (R01105, EC 3.2.1.23). Catalysed by beta-galactosidase: MUG09_05670, MUG09_09785.
- alpha-D-Galactosyl-(1->3)-1D-myo-inositol <=> D-Galactose + myo-Inositol. alpha-D-Galactosyl-(1->3)-1D-myo-inositol + H2O <=> myo-Inositol + D-Galactose (R01194, EC 3.2.1.22). Catalysed by alpha-galactosidase: MUG09_02365; alpha-galactosidase: MUG09_03300.
- Raffinose => Sucrose. Raffinose + H2O <=> D-Galactose + Sucrose (R01103, EC 3.2.1.22). Catalysed by alpha-galactosidase: MUG09_02365; alpha-galactosidase: MUG09_03300.
- Sucrose => D-Glucose + D-Fructose. Sucrose + H2O <=> D-Fructose + D-Glucose (R00801, EC 3.2.1.20). Catalysed by alpha-glucosidase: MUG09_02185, MUG09_06595, MUG09_08145.
- Melibiose => D-Galactose + D-Glucose. Melibiose + H2O <=> D-Galactose + D-Glucose (R01101, EC 3.2.1.22). Catalysed by alpha-galactosidase: MUG09_02365; alpha-galactosidase: MUG09_03300.
- Stachyose => D-Galactose + Raffinose. Stachyose + H2O <=> Raffinose + D-Galactose (R03634, EC 3.2.1.22). Catalysed by alpha-galactosidase: MUG09_02365; alpha-galactosidase: MUG09_03300.
- D-Gal alpha 1->6D-Gal alpha 1->6D-Glucose => Melibiose + D-Galactose. D-Gal alpha 1->6D-Gal alpha 1->6D-Glucose + H2O <=> D-Galactose + Melibiose (R05549, EC 3.2.1.22). Catalysed by alpha-galactosidase: MUG09_02365; alpha-galactosidase: MUG09_03300.
- D-Glucose 1-phosphate <=> alpha-D-Glucose 6-phosphate (R00959, EC 5.4.2.2). Catalysed by phosphoglucomutase: MUG09_10680, MUG09_11490.
- 3-beta-D-Galactosyl-sn-glycerol <=> Glycerol + D-Galactose. 3-beta-D-Galactosyl-sn-glycerol + H2O <=> D-Galactose + Glycerol (R01104, EC 3.2.1.22). Catalysed by alpha-galactosidase: MUG09_02365; alpha-galactosidase: MUG09_03300.
- Epimelibiose <=> D-Mannose + D-Galactose. Epimelibiose + H2O <=> D-Mannose + D-Galactose (R01329, EC 3.2.1.22). Catalysed by alpha-galactosidase: MUG09_02365; alpha-galactosidase: MUG09_03300.
- Melibiitol <=> D-Sorbitol + D-Galactose. Melibiitol + H2O <=> D-Sorbitol + D-Galactose (R02926, EC 3.2.1.22). Catalysed by alpha-galactosidase: MUG09_02365; alpha-galactosidase: MUG09_03300.

Name of this pathway: Galactose metabolism - Sphaerochaeta associata
KEGG pathway sass00052
Class: Metabolism > Carbohydrate metabolism

[Modules complete in this genome]
- Galactose degradation, Leloir pathway, galactose => alpha-D-glucose-1P (M00632)
- UDP-Gal biosynthesis, Gal => UDP-Gal (M00554)
